ecHepG2 (ecModels, ecHepG2): ROS detoxification
Organism: Homo sapiens
9 reactions and 3 genes.

reaction | equation | compartment | EC | gene rule | PMID
HMR_4767 | bilirubin + bilirubin-bisglucuronoside => 2 bilirubin-monoglucuronoside | endoplasmic reticulum | 2.4.1.95 | - | -
arm_HMR_3960: (arm) | 2 H+ + 2 O2- => pmet_HMR_3960 | cytosol | - | SOD2 or SOD1 | -
HMR_3960No1: (No1) | pmet_HMR_3960 [cytosol] + 1.3889e-08 prot_P04179 [extracellular] => H2O2 [cytosol] + O2 [cytosol] | several | - | SOD2 | -
HMR_3960No2: (No2) | pmet_HMR_3960 [cytosol] + 1.3889e-08 prot_P00441 [extracellular] => H2O2 [cytosol] + O2 [cytosol] | several | - | SOD1 | -
HMR_3980No1: (No1) | 2 H2O2 [cytosol] + 2.5602e-09 prot_P04040 [extracellular] => 2 H2O [cytosol] + O2 [cytosol] | several | - | CAT | -
HMR_3982No1: (No1) | 2 H2O2 [mitochondria] + 2.5602e-09 prot_P04040 [extracellular] => 2 H2O [mitochondria] + O2 [mitochondria] | several | - | CAT | -
HMR_8410No1: (No1) | 2 H+ [mitochondria] + 2 O2- [mitochondria] + 1.3889e-08 prot_P04179 [extracellular] => H2O2 [mitochondria] + O2 [mitochondria] | several | - | SOD2 | -
HMR_8413No1: (No1) | 2 H+ [nucleus] + 2 O2- [nucleus] + 1.3889e-08 prot_P00441 [extracellular] => H2O2 [nucleus] + O2 [nucleus] | several | - | SOD1 | -
HMR_8415No1: (No1) | 2 H+ [peroxisome] + 2 O2- [peroxisome] + 1.3889e-08 prot_P00441 [extracellular] => H2O2 [peroxisome] + O2 [peroxisome] | several | - | SOD1 | -

Genes: SOD2, SOD1, CAT